Molybdopterin biosynthesis in Mycolicibacterium fluoranthenivorans

Class: Cofactor biosynthesis. Proteins placed by automatic annotation (unreviewed entries).

Member: molybdopterin molybdotransferase (EC 2.10.1.1). Genes: FHU31_001041 (A0A7X5TWL4), FHU31_005984 (A0A7X5U5R3)
  adenylyl-molybdopterin + molybdate = Mo-molybdopterin + AMP + H(+) [RHEA:35047]
Member: GTP 3',8-cyclase (EC 4.1.99.22). Genes: moaA (FHU31_006203, A0A7X5ZGD5)
  GTP + AH2 + S-adenosyl-L-methionine = (8S)-3',8-cyclo-7,8-dihydroguanosine 5'-triphosphate + 5'-deoxyadenosine + L-methionine + A + H(+) [RHEA:49576]
Member: cyclic pyranopterin monophosphate synthase (EC 4.6.1.17). Genes: moaC (FHU31_006208, A0A7X5U6B8)
  (8S)-3',8-cyclo-7,8-dihydroguanosine 5'-triphosphate = cyclic pyranopterin phosphate + diphosphate [RHEA:49580]
Other members. Genes: FHU31_006204 (A0A7X5U6F9)
